Pathway: Pentose phosphate pathway - Pontibacillus chungwhensis
KEGG pathway pchu00030
Organism: Pontibacillus chungwhensis (Prokaryotes > Bacteria > Bacilli > Pontibacillus)
Projected from a reference pathway through KEGG orthologs, so not all of it need apply to this organism.
Class: Metabolism > Carbohydrate metabolism

The pentose phosphate pathway is a process of glucose turnover that produces NADPH as reducing equivalents and pentoses as essential parts of nucleotides. There are two different phases in the pathway. One is irreversible oxidative phase in which glucose-6P is converted to ribulose-5P by oxidative decarboxylation, and NADPH is generated. The other is reversible non-oxidative phase in which phosphorylated sugars are interconverted to generate xylulose-5P, ribulose-5P, and ribose-5P. Phosphoribosyl pyrophosphate (PRPP) formed from ribose-5P is an activated compound used in the biosynthesis of histidine and purine/pyrimidine nucleotides. This pathway map also shows the Entner-Doudoroff pathway where 6-P-gluconate is dehydrated and then cleaved into pyruvate and glyceraldehyde-3P.

Pentose phosphate pathway, non-oxidative phase, fructose-6P => ribose-5P (module M00007, complete in this genome):
(1) D-Fructose 6-phosphate + D-Glyceraldehyde 3-phosphate <=> D-Erythrose 4-phosphate + D-Xylulose 5-phosphate (R01067, EC 2.2.1.1). Catalysed by transketolase: tkt (QNI29_10460).
(2) D-Erythrose 4-phosphate + D-Fructose 6-phosphate <=> Sedoheptulose 7-phosphate + D-Glyceraldehyde 3-phosphate. Sedoheptulose 7-phosphate + D-Glyceraldehyde 3-phosphate <=> D-Erythrose 4-phosphate + D-Fructose 6-phosphate (R08575, EC 2.2.1.2). Catalysed by transaldolase: fsa (QNI29_19580).
(3) Sedoheptulose 7-phosphate + D-Glyceraldehyde 3-phosphate <=> D-Ribose 5-phosphate + D-Xylulose 5-phosphate (R01641, EC 2.2.1.1). Catalysed by transketolase: tkt.
(4) D-Xylulose 5-phosphate <=> D-Ribulose 5-phosphate. D-Ribulose 5-phosphate <=> D-Xylulose 5-phosphate (R01529, EC 5.1.3.1). Catalysed by ribulose-phosphate 3-epimerase: rpe (QNI29_09735).
(5) D-Ribulose 5-phosphate <=> D-Ribose 5-phosphate. D-Ribose 5-phosphate <=> D-Ribulose 5-phosphate (R01056, EC 5.3.1.6). Catalysed by ribose 5-phosphate isomerase A: rpiA (QNI29_08175); ribose 5-phosphate isomerase B: rpiB (QNI29_19480).

Pentose phosphate pathway (Pentose phosphate cycle) (module M00004, partly present):
(1) beta-D-Glucose 6-phosphate => D-Glucono-1,5-lactone 6-phosphate. Reaction R02736 or R10907. No gene is listed for this step.
(2) D-Glucono-1,5-lactone 6-phosphate => 6-Phospho-D-gluconate. Reaction R02035. No gene is listed for this step.
(3) 6-Phospho-D-gluconate => D-Ribulose 5-phosphate. 6-Phospho-D-gluconate + NADP+ <=> D-Ribulose 5-phosphate + CO2 + NADPH + H+ (R01528, EC 1.1.1.44). Catalysed by 6-phosphogluconate dehydrogenase: gnd (QNI29_05430). Alternatively: 6-Phospho-D-gluconate + NAD+ <=> D-Ribulose 5-phosphate + CO2 + NADH + H+ (R10221, EC 1.1.1.343). Catalysed by 6-phosphogluconate dehydrogenase: gnd.
(4) D-Ribulose 5-phosphate <=> D-Xylulose 5-phosphate. Reaction R01529 (rpe), as in step 4 of module M00007.
(5) From the product of step 3: D-Ribulose 5-phosphate <=> D-Ribose 5-phosphate. Reaction R01056 (rpiA, rpiB), as in step 5 of module M00007.
(6) D-Ribose 5-phosphate + D-Xylulose 5-phosphate <=> Sedoheptulose 7-phosphate + D-Glyceraldehyde 3-phosphate. Reaction R01641 (tkt), as in step 3 of module M00007.
(7) Sedoheptulose 7-phosphate + D-Glyceraldehyde 3-phosphate <=> D-Erythrose 4-phosphate + D-Fructose 6-phosphate. Reaction R08575 (fsa), as in step 2 of module M00007.
(8) D-Erythrose 4-phosphate + D-Xylulose 5-phosphate <=> D-Fructose 6-phosphate + D-Glyceraldehyde 3-phosphate. Reaction R01067 (tkt), as in step 1 of module M00007.
(9) D-Fructose 6-phosphate <=> alpha-D-Glucose 6-phosphate. alpha-D-Glucose 6-phosphate <=> D-Fructose 6-phosphate (R13199, EC 5.3.1.9). Catalysed by glucose-6-phosphate isomerase: QNI29_16810.
(10) alpha-D-Glucose 6-phosphate <=> beta-D-Glucose 6-phosphate (R02739, EC 5.3.1.9). Catalysed by glucose-6-phosphate isomerase: QNI29_16810.

Formaldehyde assimilation, ribulose monophosphate pathway (module M00345, partly present):
(1) D-Ribulose 5-phosphate + Formaldehyde <=> D-arabino-Hex-3-ulose 6-phosphate. Reaction R05338. No gene is listed for this step.
(2) D-arabino-Hex-3-ulose 6-phosphate <=> D-Fructose 6-phosphate. Reaction R05339. No gene is listed for this step.
(3) D-Fructose 6-phosphate => D-Fructose 1,6-bisphosphate. ATP + D-Fructose 6-phosphate <=> ADP + D-Fructose 1,6-bisphosphate (R00756, EC 2.7.1.11). Catalysed by 6-phosphofructokinase 1: pfkA (QNI29_15835).
(4) D-Fructose 1,6-bisphosphate <=> D-Glyceraldehyde 3-phosphate. D-Fructose 1,6-bisphosphate <=> Glycerone phosphate + D-Glyceraldehyde 3-phosphate (R01068, EC 4.1.2.13). Catalysed by fructose-bisphosphate aldolase, class I: QNI29_01880; fructose-bisphosphate aldolase, class II: fba (QNI29_19585).

Further reactions:
2-Dehydro-3-deoxy-6-phospho-D-gluconate <=> D-Glyceraldehyde 3-phosphate + Pyruvate (R05605, EC 4.1.2.14). Catalysed by 2-dehydro-3-deoxyphosphogluconate aldolase / (4S)-4-hydroxy-2-oxoglutarate aldolase: QNI29_05395.
D-Ribose 5-phosphate <=> 5-Phospho-alpha-D-ribose 1-diphosphate. ATP + D-Ribose 5-phosphate <=> AMP + 5-Phospho-alpha-D-ribose 1-diphosphate (R01049, EC 2.7.6.1). Catalysed by ribose-phosphate pyrophosphokinase: QNI29_00345.
D-Glyceraldehyde 3-phosphate => 3-Phospho-D-glycerate. D-Glyceraldehyde 3-phosphate + NADP+ + H2O <=> 3-Phospho-D-glycerate + NADPH + H+ (R01058, EC 1.2.1.9). Catalysed by glyceraldehyde-3-phosphate dehydrogenase (NADP+): QNI29_12035.
D-Fructose 1,6-bisphosphate => D-Fructose 6-phosphate. D-Fructose 1,6-bisphosphate + H2O <=> D-Fructose 6-phosphate + Orthophosphate (R00762, EC 3.1.3.11). Catalysed by fructose-1,6-bisphosphatase II: glpX (QNI29_16995), glpX (QNI29_19570); fructose-1,6-bisphosphatase III: QNI29_01710.
alpha-D-Glucose 6-phosphate <=> beta-D-Fructose 6-phosphate (R02740, EC 5.3.1.9). Catalysed by glucose-6-phosphate isomerase: QNI29_16810.
D-Gluconic acid => 6-Phospho-D-gluconate. ATP + D-Gluconic acid <=> ADP + 6-Phospho-D-gluconate (R01737, EC 2.7.1.12). Catalysed by gluconokinase: gntK (QNI29_05420).
D-Gluconic acid => 2-Keto-D-gluconic acid. D-Gluconic acid + FAD <=> 2-Keto-D-gluconic acid + FADH2 (R01741, EC 1.1.99.3). Catalysed by gluconate 2-dehydrogenase alpha chain: QNI29_00110; gluconate 2-dehydrogenase gamma chain: QNI29_00105.
D-Ribose <=> D-Ribose 5-phosphate. ATP + D-Ribose <=> ADP + D-Ribose 5-phosphate (R01051, EC 2.7.1.15). Catalysed by ribokinase: rbsK (QNI29_05645).
alpha-D-Ribose 1-phosphate <=> D-Ribose 5-phosphate (R01057, EC 5.4.2.2, 5.4.2.7). Catalysed by phosphoglucomutase: QNI29_20040; phosphopentomutase: deoB (QNI29_11930).
2-Deoxy-D-ribose 1-phosphate <=> 2-Deoxy-D-ribose 5-phosphate (R02749, EC 5.4.2.7). Catalysed by phosphopentomutase: deoB.
2-Deoxy-D-ribose 5-phosphate <=> D-Glyceraldehyde 3-phosphate. 2-Deoxy-D-ribose 5-phosphate <=> D-Glyceraldehyde 3-phosphate + Acetaldehyde (R01066, EC 4.1.2.4). Catalysed by deoxyribose-phosphate aldolase: deoC (QNI29_14740).
Deoxyribose <=> 2-Deoxy-D-ribose 5-phosphate. 2-Deoxy-D-ribose 5-phosphate + ADP <=> Deoxyribose + ATP (R02750, EC 2.7.1.15). Catalysed by ribokinase: rbsK.

Modules complete in this genome:
PRPP biosynthesis, ribose-5P => PRPP (M00005)
Pentose phosphate pathway, non-oxidative phase, fructose-6P => ribose-5P (M00007)
